Organism: Fragaria vesca
Source: PlantRegMap
Method: promoter scan with the factor's binding motif, no further support

Genes with the motif in their promoter (828):
gene11944-v1.0-hybrid, gene21030-v1.0-hybrid, gene07774-v1.0-hybrid, gene06318-v1.0-hybrid, gene09189-v1.0-hybrid, gene32690-v1.0-hybrid, gene08984-v1.0-hybrid, gene21998-v1.0-hybrid, gene34993-v1.0-hybrid, gene09633-v1.0-hybrid, gene03061-v1.0-hybrid, gene15811-v1.0-hybrid, gene22555-v1.0-hybrid, gene09622-v1.0-hybrid, gene28301-v1.0-hybrid, gene13005-v1.0-hybrid, gene34360-v1.0-hybrid, gene19962-v1.0-hybrid, gene25771-v1.0-hybrid, gene28430-v1.0-hybrid, gene05395-v1.0-hybrid, gene24475-v1.0-hybrid, gene12528-v1.0-hybrid, gene34509-v1.0-hybrid, gene13665-v1.0-hybrid,
gene30408-v1.0-hybrid, gene11848-v1.0-hybrid, gene29043-v1.0-hybrid, gene21583-v1.0-hybrid, gene07746-v1.0-hybrid, gene28355-v1.0-hybrid, gene16413-v1.0-hybrid, gene06895-v1.0-hybrid, gene17298-v1.0-hybrid, gene10796-v1.0-hybrid, gene05361-v1.0-hybrid, gene13181-v1.0-hybrid, gene26033-v1.0-hybrid, gene23239-v1.0-hybrid, gene34500-v1.0-hybrid, gene32405-v1.0-hybrid, gene10418-v1.0-hybrid, gene10466-v1.0-hybrid, gene14383-v1.0-hybrid, gene20116-v1.0-hybrid, gene32348-v1.0-hybrid, gene27432-v1.0-hybrid, gene10451-v1.0-hybrid, gene28135-v1.0-hybrid, gene22346-v1.0-hybrid,
gene11065-v1.0-hybrid, gene29559-v1.0-hybrid, gene09895-v1.0-hybrid, gene31749-v1.0-hybrid, gene30117-v1.0-hybrid, gene13432-v1.0-hybrid, gene22679-v1.0-hybrid, gene14683-v1.0-hybrid, gene23404-v1.0-hybrid, gene26553-v1.0-hybrid, gene14355-v1.0-hybrid, gene00610-v1.0-hybrid, gene21840-v1.0-hybrid, gene29208-v1.0-hybrid, gene02550-v1.0-hybrid, gene04841-v1.0-hybrid, gene09477-v1.0-hybrid, gene11282-v1.0-hybrid, gene15180-v1.0-hybrid, gene14253-v1.0-hybrid, gene02538-v1.0-hybrid, gene22657-v1.0-hybrid, gene24482-v1.0-hybrid, gene26046-v1.0-hybrid, gene11197-v1.0-hybrid,
gene13341-v1.0-hybrid, gene24028-v1.0-hybrid, gene22761-v1.0-hybrid, gene16162-v1.0-hybrid, gene22633-v1.0-hybrid, gene23485-v1.0-hybrid, gene02424-v1.0-hybrid, gene28891-v1.0-hybrid, gene16244-v1.0-hybrid, gene05698-v1.0-hybrid, gene13849-v1.0-hybrid, gene34860-v1.0-hybrid, gene16641-v1.0-hybrid, gene07542-v1.0-hybrid, gene04471-v1.0-hybrid, gene06870-v1.0-hybrid, gene24044-v1.0-hybrid, gene11081-v1.0-hybrid, gene15797-v1.0-hybrid, gene13802-v1.0-hybrid, gene27014-v1.0-hybrid, gene04956-v1.0-hybrid, gene21491-v1.0-hybrid, gene21331-v1.0-hybrid, gene01702-v1.0-hybrid,
gene06630-v1.0-hybrid, gene28968-v1.0-hybrid, gene04815-v1.0-hybrid, gene08617-v1.0-hybrid, gene29555-v1.0-hybrid, gene23737-v1.0-hybrid, gene28611-v1.0-hybrid, gene25979-v1.0-hybrid, gene34508-v1.0-hybrid, gene20821-v1.0-hybrid, gene32410-v1.0-hybrid, gene11620-v1.0-hybrid, gene14838-v1.0-hybrid, gene23194-v1.0-hybrid, gene23400-v1.0-hybrid, gene21418-v1.0-hybrid, gene24026-v1.0-hybrid, gene05396-v1.0-hybrid, gene29351-v1.0-hybrid, gene07986-v1.0-hybrid, gene22106-v1.0-hybrid, gene17174-v1.0-hybrid, gene19563-v1.0-hybrid, gene19772-v1.0-hybrid, gene03640-v1.0-hybrid,
gene18851-v1.0-hybrid, gene16370-v1.0-hybrid, gene21761-v1.0-hybrid, gene06570-v1.0-hybrid, gene20674-v1.0-hybrid, gene01933-v1.0-hybrid, gene35017-v1.0-hybrid, gene17913-v1.0-hybrid, gene25227-v1.0-hybrid, gene11626-v1.0-hybrid, gene08454-v1.0-hybrid, gene04217-v1.0-hybrid, gene24872-v1.0-hybrid, gene14301-v1.0-hybrid, gene09408-v1.0-hybrid, gene20820-v1.0-hybrid, gene18149-v1.0-hybrid, gene05218-v1.0-hybrid, gene20339-v1.0-hybrid, gene35125-v1.0-hybrid, gene01980-v1.0-hybrid, gene09255-v1.0-hybrid, gene30893-v1.0-hybrid, gene14242-v1.0-hybrid, gene08802-v1.0-hybrid,
gene32423-v1.0-hybrid, gene17516-v1.0-hybrid, gene18977-v1.0-hybrid, gene22274-v1.0-hybrid, gene13466-v1.0-hybrid, gene12505-v1.0-hybrid, gene00344-v1.0-hybrid, gene27326-v1.0-hybrid, gene09789-v1.0-hybrid, gene30091-v1.0-hybrid, gene08193-v1.0-hybrid, gene23001-v1.0-hybrid, gene30741-v1.0-hybrid, gene32603-v1.0-hybrid, gene35127-v1.0-hybrid, gene09795-v1.0-hybrid, gene07072-v1.0-hybrid, gene11977-v1.0-hybrid, gene07799-v1.0-hybrid, gene25110-v1.0-hybrid, gene21507-v1.0-hybrid, gene32118-v1.0-hybrid, gene17435-v1.0-hybrid, gene14156-v1.0-hybrid, gene27600-v1.0-hybrid,
gene00563-v1.0-hybrid, gene20676-v1.0-hybrid, gene17659-v1.0-hybrid, gene24261-v1.0-hybrid, gene17432-v1.0-hybrid, gene27017-v1.0-hybrid, gene18614-v1.0-hybrid, gene22167-v1.0-hybrid, gene07067-v1.0-hybrid, gene11693-v1.0-hybrid, gene10453-v1.0-hybrid, gene26224-v1.0-hybrid, gene03757-v1.0-hybrid, gene31158-v1.0-hybrid, gene15827-v1.0-hybrid, gene13793-v1.0-hybrid, gene16307-v1.0-hybrid, gene28419-v1.0-hybrid, gene17335-v1.0-hybrid, gene25682-v1.0-hybrid, gene27459-v1.0-hybrid, gene04387-v1.0-hybrid, gene21485-v1.0-hybrid, gene26174-v1.0-hybrid, gene30406-v1.0-hybrid,
gene15846-v1.0-hybrid, gene31008-v1.0-hybrid, gene08882-v1.0-hybrid, gene11555-v1.0-hybrid, gene08519-v1.0-hybrid, gene24324-v1.0-hybrid, gene18261-v1.0-hybrid, gene34159-v1.0-hybrid, gene09433-v1.0-hybrid, gene20186-v1.0-hybrid, gene01676-v1.0-hybrid, gene34125-v1.0-hybrid, gene34011-v1.0-hybrid, gene21634-v1.0-hybrid, gene27818-v1.0-hybrid, gene12529-v1.0-hybrid, gene16508-v1.0-hybrid, gene16416-v1.0-hybrid, gene24707-v1.0-hybrid, gene01874-v1.0-hybrid, gene28832-v1.0-hybrid, gene08157-v1.0-hybrid, gene06082-v1.0-hybrid, gene14917-v1.0-hybrid, gene04498-v1.0-hybrid,
gene21332-v1.0-hybrid, gene00685-v1.0-hybrid, gene07936-v1.0-hybrid, gene23156-v1.0-hybrid, gene20910-v1.0-hybrid, gene14081-v1.0-hybrid, gene01375-v1.0-hybrid, gene24364-v1.0-hybrid, gene14511-v1.0-hybrid, gene29672-v1.0-hybrid, gene29654-v1.0-hybrid, gene35197-v1.0-hybrid, gene18191-v1.0-hybrid, gene09726-v1.0-hybrid, gene06044-v1.0-hybrid, gene30431-v1.0-hybrid, gene08182-v1.0-hybrid, gene13999-v1.0-hybrid, gene07926-v1.0-hybrid, gene34183-v1.0-hybrid, gene25037-v1.0-hybrid, gene34709-v1.0-hybrid, gene01542-v1.0-hybrid, gene08148-v1.0-hybrid, gene08268-v1.0-hybrid,
gene17238-v1.0-hybrid, gene03434-v1.0-hybrid, gene14824-v1.0-hybrid, gene18738-v1.0-hybrid, gene02041-v1.0-hybrid, gene30330-v1.0-hybrid, gene17342-v1.0-hybrid, gene20425-v1.0-hybrid, gene08284-v1.0-hybrid, gene21195-v1.0-hybrid, gene03675-v1.0-hybrid, gene05024-v1.0-hybrid, gene23091-v1.0-hybrid, gene18900-v1.0-hybrid, gene22159-v1.0-hybrid, gene10873-v1.0-hybrid, gene17472-v1.0-hybrid, gene18613-v1.0-hybrid, gene12101-v1.0-hybrid, gene21843-v1.0-hybrid, gene09623-v1.0-hybrid, gene23878-v1.0-hybrid, gene17197-v1.0-hybrid, gene15949-v1.0-hybrid, gene08879-v1.0-hybrid,
gene02334-v1.0-hybrid, gene15424-v1.0-hybrid, gene20934-v1.0-hybrid, gene32702-v1.0-hybrid, gene19584-v1.0-hybrid, gene29574-v1.0-hybrid, gene34008-v1.0-hybrid, gene13336-v1.0-hybrid, gene22676-v1.0-hybrid, gene30929-v1.0-hybrid, gene29058-v1.0-hybrid, gene06142-v1.0-hybrid, gene05977-v1.0-hybrid, gene10783-v1.0-hybrid, gene12265-v1.0-hybrid, gene11109-v1.0-hybrid, gene02455-v1.0-hybrid, gene10602-v1.0-hybrid, gene29942-v1.0-hybrid, gene06047-v1.0-hybrid, gene28429-v1.0-hybrid, gene25039-v1.0-hybrid, gene25924-v1.0-hybrid, gene16186-v1.0-hybrid, gene12360-v1.0-hybrid,
gene00976-v1.0-hybrid, gene08790-v1.0-hybrid, gene03502-v1.0-hybrid, gene07864-v1.0-hybrid, gene03576-v1.0-hybrid, gene16487-v1.0-hybrid, gene22733-v1.0-hybrid, gene25484-v1.0-hybrid, gene07073-v1.0-hybrid, gene16264-v1.0-hybrid, gene26938-v1.0-hybrid, gene22568-v1.0-hybrid, gene05964-v1.0-hybrid, gene22193-v1.0-hybrid, gene28601-v1.0-hybrid, gene22805-v1.0-hybrid, gene13989-v1.0-hybrid, gene03090-v1.0-hybrid, gene22184-v1.0-hybrid, gene27989-v1.0-hybrid, gene32637-v1.0-hybrid, gene30575-v1.0-hybrid, gene28068-v1.0-hybrid, gene12708-v1.0-hybrid, gene25236-v1.0-hybrid,
gene15449-v1.0-hybrid, gene08540-v1.0-hybrid, gene05768-v1.0-hybrid, gene28693-v1.0-hybrid, gene14876-v1.0-hybrid, gene24941-v1.0-hybrid, gene32665-v1.0-hybrid, gene27150-v1.0-hybrid, gene14839-v1.0-hybrid, gene06334-v1.0-hybrid, gene22243-v1.0-hybrid, gene21206-v1.0-hybrid, gene20524-v1.0-hybrid, gene26098-v1.0-hybrid, gene08099-v1.0-hybrid, gene08515-v1.0-hybrid, gene12290-v1.0-hybrid, gene18440-v1.0-hybrid, gene18441-v1.0-hybrid, gene00977-v1.0-hybrid, gene05184-v1.0-hybrid, gene12833-v1.0-hybrid, gene30786-v1.0-hybrid, gene22218-v1.0-hybrid, gene22797-v1.0-hybrid,
gene31157-v1.0-hybrid, gene29452-v1.0-hybrid, gene14536-v1.0-hybrid, gene20148-v1.0-hybrid, gene01546-v1.0-hybrid, gene27391-v1.0-hybrid, gene15906-v1.0-hybrid, gene11080-v1.0-hybrid, gene17650-v1.0-hybrid, gene16469-v1.0-hybrid, gene17996-v1.0-hybrid, gene11966-v1.0-hybrid, gene02703-v1.0-hybrid, gene27109-v1.0-hybrid, gene02040-v1.0-hybrid, gene32484-v1.0-hybrid, gene27033-v1.0-hybrid, gene01232-v1.0-hybrid, gene17532-v1.0-hybrid, gene07463-v1.0-hybrid, gene15224-v1.0-hybrid, gene10869-v1.0-hybrid, gene15492-v1.0-hybrid, gene13004-v1.0-hybrid, gene01366-v1.0-hybrid,
gene26942-v1.0-hybrid, gene14490-v1.0-hybrid, gene02515-v1.0-hybrid, gene09887-v1.0-hybrid, gene21490-v1.0-hybrid, gene23478-v1.0-hybrid, gene27666-v1.0-hybrid, gene09318-v1.0-hybrid, gene29017-v1.0-hybrid, gene24046-v1.0-hybrid, gene15926-v1.0-hybrid, gene27325-v1.0-hybrid, gene11089-v1.0-hybrid, gene17299-v1.0-hybrid, gene18238-v1.0-hybrid, gene01850-v1.0-hybrid, gene18106-v1.0-hybrid, gene09478-v1.0-hybrid, gene24946-v1.0-hybrid, gene01866-v1.0-hybrid, gene03553-v1.0-hybrid, gene01108-v1.0-hybrid, gene29536-v1.0-hybrid, gene06844-v1.0-hybrid, gene31443-v1.0-hybrid,
gene00401-v1.0-hybrid, gene21334-v1.0-hybrid, gene29851-v1.0-hybrid, gene27839-v1.0-hybrid, gene32507-v1.0-hybrid, gene28163-v1.0-hybrid, gene00304-v1.0-hybrid, gene09051-v1.0-hybrid, gene10752-v1.0-hybrid, gene25703-v1.0-hybrid, gene15950-v1.0-hybrid, gene27274-v1.0-hybrid, gene17388-v1.0-hybrid, gene22904-v1.0-hybrid, gene11659-v1.0-hybrid, gene10365-v1.0-hybrid, gene08814-v1.0-hybrid, gene25181-v1.0-hybrid, gene13101-v1.0-hybrid, gene03681-v1.0-hybrid, gene11108-v1.0-hybrid, gene20651-v1.0-hybrid, gene01313-v1.0-hybrid, gene07903-v1.0-hybrid, gene23931-v1.0-hybrid,
gene11660-v1.0-hybrid, gene21569-v1.0-hybrid, gene26159-v1.0-hybrid, gene17512-v1.0-hybrid, gene14134-v1.0-hybrid, gene16402-v1.0-hybrid, gene25569-v1.0-hybrid, gene27451-v1.0-hybrid, gene21194-v1.0-hybrid, gene19608-v1.0-hybrid, gene03928-v1.0-hybrid, gene10785-v1.0-hybrid, gene30622-v1.0-hybrid, gene29363-v1.0-hybrid, gene17460-v1.0-hybrid, gene30415-v1.0-hybrid, gene01851-v1.0-hybrid, gene22793-v1.0-hybrid, gene13910-v1.0-hybrid, gene15403-v1.0-hybrid, gene19839-v1.0-hybrid, gene05278-v1.0-hybrid, gene19877-v1.0-hybrid, gene21568-v1.0-hybrid, gene20129-v1.0-hybrid,
gene29778-v1.0-hybrid, gene11569-v1.0-hybrid, gene26277-v1.0-hybrid, gene31776-v1.0-hybrid, gene07648-v1.0-hybrid, gene29164-v1.0-hybrid, gene26401-v1.0-hybrid, gene16780-v1.0-hybrid, gene15120-v1.0-hybrid, gene07478-v1.0-hybrid, gene15750-v1.0-hybrid, gene28692-v1.0-hybrid, gene30818-v1.0-hybrid, gene13150-v1.0-hybrid, gene35008-v1.0-hybrid, gene27258-v1.0-hybrid, gene21071-v1.0-hybrid, gene04164-v1.0-hybrid, gene24257-v1.0-hybrid, gene02387-v1.0-hybrid, gene10465-v1.0-hybrid, gene21895-v1.0-hybrid, gene02529-v1.0-hybrid, gene14785-v1.0-hybrid, gene12457-v1.0-hybrid,
gene28561-v1.0-hybrid, gene08449-v1.0-hybrid, gene11110-v1.0-hybrid, gene34104-v1.0-hybrid, gene20927-v1.0-hybrid, gene21387-v1.0-hybrid, gene05288-v1.0-hybrid, gene08470-v1.0-hybrid, gene14684-v1.0-hybrid, gene03276-v1.0-hybrid, gene11463-v1.0-hybrid, gene16806-v1.0-hybrid, gene08741-v1.0-hybrid, gene26173-v1.0-hybrid, gene13701-v1.0-hybrid, gene11458-v1.0-hybrid, gene20041-v1.0-hybrid, gene16172-v1.0-hybrid, gene21007-v1.0-hybrid, gene14230-v1.0-hybrid, gene17818-v1.0-hybrid, gene11446-v1.0-hybrid, gene15708-v1.0-hybrid, gene03698-v1.0-hybrid, gene17340-v1.0-hybrid,
gene34319-v1.0-hybrid, gene08612-v1.0-hybrid, gene20472-v1.0-hybrid, gene02598-v1.0-hybrid, gene17410-v1.0-hybrid, gene22822-v1.0-hybrid, gene17422-v1.0-hybrid, gene15727-v1.0-hybrid, gene29453-v1.0-hybrid, gene27070-v1.0-hybrid, gene28454-v1.0-hybrid, gene20869-v1.0-hybrid, gene22361-v1.0-hybrid, gene25464-v1.0-hybrid, gene09254-v1.0-hybrid, gene16355-v1.0-hybrid, gene12166-v1.0-hybrid, gene07592-v1.0-hybrid, gene27756-v1.0-hybrid, gene00696-v1.0-hybrid, gene10872-v1.0-hybrid, gene06106-v1.0-hybrid, gene04881-v1.0-hybrid, gene18150-v1.0-hybrid, gene16549-v1.0-hybrid,
gene12546-v1.0-hybrid, gene05332-v1.0-hybrid, gene18893-v1.0-hybrid, gene02003-v1.0-hybrid, gene14695-v1.0-hybrid, gene10623-v1.0-hybrid, gene10874-v1.0-hybrid, gene23081-v1.0-hybrid, gene25800-v1.0-hybrid, gene01741-v1.0-hybrid, gene09867-v1.0-hybrid, gene01336-v1.0-hybrid, gene14159-v1.0-hybrid, gene26201-v1.0-hybrid, gene12538-v1.0-hybrid, gene21316-v1.0-hybrid, gene10204-v1.0-hybrid, gene16371-v1.0-hybrid, gene09582-v1.0-hybrid, gene25848-v1.0-hybrid, gene13102-v1.0-hybrid, gene05611-v1.0-hybrid, gene05340-v1.0-hybrid, gene17461-v1.0-hybrid, gene29269-v1.0-hybrid,
gene25649-v1.0-hybrid, gene05489-v1.0-hybrid, gene14087-v1.0-hybrid, gene16286-v1.0-hybrid, gene19813-v1.0-hybrid, gene34808-v1.0-hybrid, gene31820-v1.0-hybrid, gene16465-v1.0-hybrid, gene24657-v1.0-hybrid, gene08757-v1.0-hybrid, gene19995-v1.0-hybrid, gene24262-v1.0-hybrid, gene23997-v1.0-hybrid, gene12406-v1.0-hybrid, gene22251-v1.0-hybrid, gene07711-v1.0-hybrid, gene08500-v1.0-hybrid, gene24461-v1.0-hybrid, gene26870-v1.0-hybrid, gene23627-v1.0-hybrid, gene00560-v1.0-hybrid, gene07569-v1.0-hybrid, gene00684-v1.0-hybrid, gene06897-v1.0-hybrid, gene02461-v1.0-hybrid,
gene12860-v1.0-hybrid, gene32175-v1.0-hybrid, gene01986-v1.0-hybrid, gene27819-v1.0-hybrid, gene12673-v1.0-hybrid, gene25231-v1.0-hybrid, gene29258-v1.0-hybrid, gene02108-v1.0-hybrid, gene32238-v1.0-hybrid, gene18105-v1.0-hybrid, gene05038-v1.0-hybrid, gene28754-v1.0-hybrid, gene04380-v1.0-hybrid, gene00625-v1.0-hybrid, gene32674-v1.0-hybrid, gene32411-v1.0-hybrid, gene34093-v1.0-hybrid, gene29044-v1.0-hybrid, gene10210-v1.0-hybrid, gene09597-v1.0-hybrid, gene21500-v1.0-hybrid, gene00938-v1.0-hybrid, gene18108-v1.0-hybrid, gene24638-v1.0-hybrid, gene29976-v1.0-hybrid,
gene26256-v1.0-hybrid, gene18615-v1.0-hybrid, gene03387-v1.0-hybrid, gene03680-v1.0-hybrid, gene18213-v1.0-hybrid, gene30017-v1.0-hybrid, gene24277-v1.0-hybrid, gene11614-v1.0-hybrid, gene25054-v1.0-hybrid, gene15804-v1.0-hybrid, gene30392-v1.0-hybrid, gene09896-v1.0-hybrid, gene15917-v1.0-hybrid, gene18901-v1.0-hybrid, gene10361-v1.0-hybrid, gene16761-v1.0-hybrid, gene13961-v1.0-hybrid, gene09386-v1.0-hybrid, gene24414-v1.0-hybrid, gene25623-v1.0-hybrid, gene30335-v1.0-hybrid, gene00752-v1.0-hybrid, gene32701-v1.0-hybrid, gene05856-v1.0-hybrid, gene30779-v1.0-hybrid,
gene24328-v1.0-hybrid, gene20741-v1.0-hybrid, gene02517-v1.0-hybrid, gene01684-v1.0-hybrid, gene24730-v1.0-hybrid, gene23471-v1.0-hybrid, gene14936-v1.0-hybrid, gene30641-v1.0-hybrid, gene28093-v1.0-hybrid, gene25498-v1.0-hybrid, gene00754-v1.0-hybrid, gene06165-v1.0-hybrid, gene31677-v1.0-hybrid, gene24731-v1.0-hybrid, gene31150-v1.0-hybrid, gene11320-v1.0-hybrid, gene29047-v1.0-hybrid, gene20935-v1.0-hybrid, gene34954-v1.0-hybrid, gene05293-v1.0-hybrid, gene21760-v1.0-hybrid, gene07898-v1.0-hybrid, gene16986-v1.0-hybrid, gene28603-v1.0-hybrid, gene13105-v1.0-hybrid,
gene19066-v1.0-hybrid, gene05926-v1.0-hybrid, gene18285-v1.0-hybrid, gene22034-v1.0-hybrid, gene18344-v1.0-hybrid, gene21372-v1.0-hybrid, gene15233-v1.0-hybrid, gene22790-v1.0-hybrid, gene23453-v1.0-hybrid, gene26097-v1.0-hybrid, gene12702-v1.0-hybrid, gene14388-v1.0-hybrid, gene20128-v1.0-hybrid, gene10622-v1.0-hybrid, gene23305-v1.0-hybrid, gene05754-v1.0-hybrid, gene08303-v1.0-hybrid, gene12400-v1.0-hybrid, gene15817-v1.0-hybrid, gene13984-v1.0-hybrid, gene09514-v1.0-hybrid, gene17457-v1.0-hybrid, gene30259-v1.0-hybrid, gene06504-v1.0-hybrid, gene17353-v1.0-hybrid,
gene31207-v1.0-hybrid, gene34191-v1.0-hybrid, gene28060-v1.0-hybrid, gene06622-v1.0-hybrid, gene03916-v1.0-hybrid, gene19788-v1.0-hybrid, gene34849-v1.0-hybrid, gene19634-v1.0-hybrid, gene04921-v1.0-hybrid, gene15907-v1.0-hybrid, gene14584-v1.0-hybrid, gene16567-v1.0-hybrid, gene30100-v1.0-hybrid, gene04922-v1.0-hybrid, gene02650-v1.0-hybrid, gene24534-v1.0-hybrid, gene20976-v1.0-hybrid, gene31718-v1.0-hybrid, gene17672-v1.0-hybrid, gene30969-v1.0-hybrid, gene20012-v1.0-hybrid, gene21333-v1.0-hybrid, gene09210-v1.0-hybrid, gene31740-v1.0-hybrid, gene26602-v1.0-hybrid,
gene30858-v1.0-hybrid, gene06884-v1.0-hybrid, gene00964-v1.0-hybrid, gene21288-v1.0-hybrid, gene19973-v1.0-hybrid, gene14606-v1.0-hybrid, gene18503-v1.0-hybrid, gene20149-v1.0-hybrid, gene06727-v1.0-hybrid, gene32401-v1.0-hybrid, gene32150-v1.0-hybrid, gene26164-v1.0-hybrid, gene02576-v1.0-hybrid, gene24686-v1.0-hybrid, gene07572-v1.0-hybrid, gene12629-v1.0-hybrid, gene18431-v1.0-hybrid, gene20606-v1.0-hybrid, gene11668-v1.0-hybrid, gene27638-v1.0-hybrid, gene15399-v1.0-hybrid, gene25656-v1.0-hybrid, gene25729-v1.0-hybrid, gene19585-v1.0-hybrid, gene00634-v1.0-hybrid,
gene14011-v1.0-hybrid, gene30139-v1.0-hybrid, gene09574-v1.0-hybrid, gene24748-v1.0-hybrid, gene14718-v1.0-hybrid, gene21369-v1.0-hybrid, gene17873-v1.0-hybrid, gene18782-v1.0-hybrid, gene10214-v1.0-hybrid, gene27096-v1.0-hybrid, gene03288-v1.0-hybrid, gene05037-v1.0-hybrid, gene24196-v1.0-hybrid, gene28594-v1.0-hybrid, gene24524-v1.0-hybrid, gene34637-v1.0-hybrid, gene05163-v1.0-hybrid, gene24162-v1.0-hybrid, gene32202-v1.0-hybrid, gene26313-v1.0-hybrid, gene14163-v1.0-hybrid, gene03062-v1.0-hybrid, gene21501-v1.0-hybrid, gene32636-v1.0-hybrid, gene16285-v1.0-hybrid,
gene29519-v1.0-hybrid, gene03932-v1.0-hybrid, gene03528-v1.0-hybrid, gene10388-v1.0-hybrid, gene14802-v1.0-hybrid, gene28455-v1.0-hybrid, gene09559-v1.0-hybrid, gene01731-v1.0-hybrid, gene32528-v1.0-hybrid, gene09122-v1.0-hybrid, gene05015-v1.0-hybrid, gene23168-v1.0-hybrid, gene04271-v1.0-hybrid, gene13305-v1.0-hybrid, gene11677-v1.0-hybrid, gene21388-v1.0-hybrid, gene14298-v1.0-hybrid, gene00548-v1.0-hybrid, gene08932-v1.0-hybrid, gene16566-v1.0-hybrid, gene30895-v1.0-hybrid, gene06820-v1.0-hybrid, gene10358-v1.0-hybrid, gene18320-v1.0-hybrid, gene28582-v1.0-hybrid,
gene32527-v1.0-hybrid, gene08044-v1.0-hybrid, gene24174-v1.0-hybrid, gene32451-v1.0-hybrid, gene18291-v1.0-hybrid, gene18585-v1.0-hybrid, gene29811-v1.0-hybrid, gene18353-v1.0-hybrid, gene27313-v1.0-hybrid, gene19014-v1.0-hybrid, gene15491-v1.0-hybrid, gene30528-v1.0-hybrid, gene13058-v1.0-hybrid, gene24685-v1.0-hybrid, gene10711-v1.0-hybrid, gene10887-v1.0-hybrid, gene13259-v1.0-hybrid, gene10482-v1.0-hybrid, gene14065-v1.0-hybrid, gene29518-v1.0-hybrid, gene27421-v1.0-hybrid, gene16425-v1.0-hybrid, gene20371-v1.0-hybrid, gene13203-v1.0-hybrid, gene03488-v1.0-hybrid,
gene05136-v1.0-hybrid, gene07074-v1.0-hybrid, gene02372-v1.0-hybrid, gene20013-v1.0-hybrid, gene14569-v1.0-hybrid, gene32378-v1.0-hybrid, gene01495-v1.0-hybrid, gene09581-v1.0-hybrid, gene26538-v1.0-hybrid, gene09646-v1.0-hybrid, gene26800-v1.0-hybrid, gene29740-v1.0-hybrid, gene16509-v1.0-hybrid, gene03032-v1.0-hybrid, gene12969-v1.0-hybrid, gene12950-v1.0-hybrid, gene17168-v1.0-hybrid, gene12449-v1.0-hybrid, gene34522-v1.0-hybrid, gene04533-v1.0-hybrid, gene16902-v1.0-hybrid, gene19583-v1.0-hybrid, gene07057-v1.0-hybrid, gene12630-v1.0-hybrid, gene18214-v1.0-hybrid,
gene06783-v1.0-hybrid, gene01549-v1.0-hybrid, gene17848-v1.0-hybrid

Regulon: gene13716-v1.0-hybrid targets
